A KEGG organism pathway
Organism: Bacteroidales bacterium CF (Prokaryotes > Bacteria > Bacteroidota > unclassified Bacteroidales)
Genes are placed on KEGG's reference pathway by orthology. The organism may not use every step.

[Interactions and regulation (reference wiring, genes placed by orthology)]
- yvqK activates Cob(II)alamin by binding.
- Cobamide coenzyme activates mutA/mutB.
- Cobamide coenzyme binds argK.
- argK binds mutA/mutB.

[Genes]
- yvqK (BRDCF_p517): Cob(I)yrinic acid a,c-diamide adenosyltransferase [K00798; EC 2.5.1.17]
- argK (BRDCF_p1376): Putative GTPase [K07588; EC 3.6.5.-]
- mutA (BRDCF_p1593): Methylmalonyl-CoA mutase small subunit [K01847; EC 5.4.99.2]
- mutB (BRDCF_p1594): Methylmalonyl-CoA mutase large subunit [K01847; EC 5.4.99.2]
- metH (BRDCF_p192): Methionine synthase [K00548; EC 2.1.1.13]

Name of this pathway: Cobalamin transport and metabolism - Bacteroidales bacterium CF
KEGG pathway bacc04980
Class: Organismal Systems > Digestive system
